A KEGG organism pathway
Organism: Polyangium aurulentum (Prokaryotes > Bacteria > Myxococcota > Polyangium)
The steps and any description are KEGG's general ones. This genome's genes are matched to them by orthology.

Reactions
- trans,trans-Farnesyl diphosphate => Presqualene diphosphate. 2 trans,trans-Farnesyl diphosphate <=> Diphosphate + Presqualene diphosphate (R00702, EC 2.5.1.21). Catalysed by farnesyl-diphosphate farnesyltransferase: E8A73_027890.
- Presqualene diphosphate => Squalene. Presqualene diphosphate + NADPH + H+ <=> Diphosphate + Squalene + NADP+ (R02872, EC 2.5.1.21). Catalysed by farnesyl-diphosphate farnesyltransferase: E8A73_027890.
- Squalene <=> Diploptene (R07322, EC 5.4.99.17). Catalysed by squalene-hopene/tetraprenyl-beta-curcumene cyclase: E8A73_035210.
- Squalene => Diplopterol. Squalene + H2O <=> Diplopterol (R07323, EC 4.2.1.129). Catalysed by squalene-hopene/tetraprenyl-beta-curcumene cyclase: E8A73_035210.

The pathway described above: Sesquiterpenoid and triterpenoid biosynthesis - Polyangium aurulentum
KEGG pathway pauu00909
Class: Metabolism > Metabolism of terpenoids and polyketides
